A KEGG organism pathway
Organism: Actinobacillus porcitonsillarum (Prokaryotes > Bacteria > other Gammaproteobacteria > Actinobacillus)
Derived from the reference map by orthology, which does not show that the pathway is active here.

Genes
* mutS (DDU33_02450): DNA mismatch repair protein MutS [K03555]
* DDU33_01210: DNA mismatch repair endonuclease MutL [K03572]
* DDU33_06405: DNA mismatch repair endonuclease MutH [K03573]
* DDU33_00680: DNA helicase II [K03657; EC 5.6.2.4]
* DDU33_08185: exodeoxyribonuclease I [K01141; EC 3.1.11.1]
* DDU33_09960: exodeoxyribonuclease VII large subunit [K03601; EC 3.1.11.6]
* DDU33_08965: exodeoxyribonuclease VII small subunit [K03602; EC 3.1.11.6]
* recJ (DDU33_07325): single-stranded-DNA-specific exonuclease RecJ [K07462; EC 3.1.-.-]
* DDU33_09545: single-stranded DNA-binding protein [K03111]
* DDU33_06310: DNA polymerase III subunit alpha [K02337; EC 2.7.7.7]
* DDU33_04795: DNA polymerase III subunit beta [K02338; EC 2.7.7.7]
* DDU33_06885: DNA polymerase III subunit gamma/tau [K02343; EC 2.7.7.7]
* DDU33_09675: DNA polymerase III subunit delta [K02340; EC 2.7.7.7]
* holB (DDU33_02000): DNA polymerase III subunit delta' [K02341; EC 2.7.7.7]
* DDU33_00155: DNA polymerase III subunit epsilon [K02342; EC 2.7.7.7]
* DDU33_01700: DNA polymerase III subunit chi [K02339; EC 2.7.7.7]
* DDU33_05245: DNA polymerase III subunit psi [K02344; EC 2.7.7.7]
* ligA (DDU33_10515): DNA ligase [K01972; EC 6.5.1.2]
* DDU33_06240: DNA adenine methylase [K06223; EC 2.1.1.72]

This pathway is Mismatch repair - Actinobacillus porcitonsillarum.
KEGG pathway apor03430
Class: Genetic Information Processing > Replication and repair
